Pathway: Styrene degradation - Fervidobacterium ngatamarikiense
KEGG pathway fng00643
Organism: Fervidobacterium ngatamarikiense (Prokaryotes > Bacteria > Thermotogota > Fervidobacterium)
Projected from a reference pathway through KEGG orthologs, so not all of it need apply to this organism.
Only part of this genome's gene assignments is listed here.
Class: Metabolism > Xenobiotics biodegradation and metabolism

Reactions:
* Acrylamide => Acrylic acid. Acrylic acid + Ammonia <=> Acrylamide + H2O (R05551, EC 3.5.1.4). Catalysed by amidase: JM64_01485.
* 2-Phenylacetamide => Phenylacetic acid. 2-Phenylacetamide + H2O <=> Phenylacetic acid + Ammonia (R02540, EC 3.5.1.4). Catalysed by amidase: JM64_01485.
